DTTP biosynthesis in Delftia acidovorans SPH-1

Class: Pyrimidine metabolism. Proteins placed by automatic annotation (unreviewed entries).

Member: thymidylate synthase (EC 2.1.1.45). Genes: thyA (Daci_4970, A9BMQ4)
  dUMP + (6R)-5,10-methylene-5,6,7,8-tetrahydrofolate = 7,8-dihydrofolate + dTMP [RHEA:12104]
